Fatty acid beta-oxidation in Oesophagostomum dentatum

Class: Lipid metabolism. Proteins placed by automatic annotation (unreviewed entries).

Member: enoyl-CoA hydratase (EC 4.2.1.17); 3-hydroxyacyl-CoA dehydrogenase (EC 1.1.1.35); long-chain-3-hydroxyacyl-CoA dehydrogenase (EC 1.1.1.211). Genes: OESDEN_09486 (A0A0B1SZI6)
  a (3S)-3-hydroxyacyl-CoA = a (2E)-enoyl-CoA + H2O [RHEA:16105]
  a (3S)-3-hydroxyacyl-CoA + NAD(+) = a 3-oxoacyl-CoA + NADH + H(+) [RHEA:22432]
  a 4-saturated-(3S)-3-hydroxyacyl-CoA = a (3E)-enoyl-CoA + H2O [RHEA:20724]
  (3S)-hydroxyhexadecanoyl-CoA + NAD(+) = 3-oxohexadecanoyl-CoA + NADH + H(+) [RHEA:31159]
  (3S)-hydroxydecanoyl-CoA + NAD(+) = 3-oxodecanoyl-CoA + NADH + H(+) [RHEA:31187]
  (3S)-hydroxyhexadecanoyl-CoA = (2E)-hexadecenoyl-CoA + H2O [RHEA:31163]
  (3S)-hydroxyoctanoyl-CoA + NAD(+) = 3-oxooctanoyl-CoA + NADH + H(+) [RHEA:31195]
  (3S)-3-hydroxydodecanoyl-CoA = (2E)-dodecenoyl-CoA + H2O [RHEA:31075]
  (3S)-hydroxyoctanoyl-CoA = (2E)-octenoyl-CoA + H2O [RHEA:31199]
  (3S)-hydroxytetradecanoyl-CoA + NAD(+) = 3-oxotetradecanoyl-CoA + NADH + H(+) [RHEA:31167]
  (3S)-3-hydroxydodecanoyl-CoA + NAD(+) = 3-oxododecanoyl-CoA + NADH + H(+) [RHEA:31179]
  1'-[1,2-di-(9Z,12Z-octadecadienoyl)-sn-glycero-3-phospho]-3'-[1-(9Z,12Z-octadecadienoyl)-sn-glycero-3-phospho]-glycerol + hexadecanoyl-CoA = 1'-[1,2-di-(9Z,12Z-octadecadienoyl)-sn-glycero-3-phospho]-3'-[1-(9Z,12Z-octadecadienoyl)-2-hexadecanoyl-sn-glycero-3-phospho]-glycerol + CoA [RHEA:43680]
  1'-[1,2-di-(9Z,12Z-octadecadienoyl)-sn-glycero-3-phospho]-3'-[1-(9Z,12Z-octadecadienoyl)-sn-glycero-3-phospho]-glycerol + (9Z)-octadecenoyl-CoA = 1'-[1,2-di-(9Z,12Z-octadecadienoyl)-sn-glycero-3-phospho]-3'-[1-(9Z,12Z-octadecadienoyl)-2-(9Z-octadecenoyl)-sn-glycero-3-phospho]-glycerol + CoA [RHEA:43676]
  1'-[1,2-di-(9Z,12Z-octadecadienoyl)-sn-glycero-3-phospho]-3'-[1-(9Z,12Z-octadecadienoyl)-sn-glycero-3-phospho]-glycerol + (9Z,12Z)-octadecadienoyl-CoA = 1',3'-bis-[1,2-di-(9Z,12Z-octadecadienoyl)-sn-glycero-3-phospho]-glycerol + CoA [RHEA:43672]
  a long-chain (3S)-3-hydroxy fatty acyl-CoA + NAD(+) = a long-chain 3-oxo-fatty acyl-CoA + NADH + H(+) [RHEA:52656]
Member: enoyl-CoA hydratase (EC 4.2.1.17); 3-hydroxyacyl-CoA dehydrogenase (EC 1.1.1.35); long-chain-3-hydroxyacyl-CoA dehydrogenase (EC 1.1.1.211). Genes: OESDEN_09485 (A0A0B1T4I1)
  a (3S)-3-hydroxyacyl-CoA = a (2E)-enoyl-CoA + H2O [RHEA:16105]
  a (3S)-3-hydroxyacyl-CoA + NAD(+) = a 3-oxoacyl-CoA + NADH + H(+) [RHEA:22432]
  a 4-saturated-(3S)-3-hydroxyacyl-CoA = a (3E)-enoyl-CoA + H2O [RHEA:20724]
  (3S)-hydroxyhexadecanoyl-CoA + NAD(+) = 3-oxohexadecanoyl-CoA + NADH + H(+) [RHEA:31159]
  (3S)-hydroxydecanoyl-CoA + NAD(+) = 3-oxodecanoyl-CoA + NADH + H(+) [RHEA:31187]
  (3S)-hydroxyoctanoyl-CoA + NAD(+) = 3-oxooctanoyl-CoA + NADH + H(+) [RHEA:31195]
  (3S)-hydroxyhexadecanoyl-CoA = (2E)-hexadecenoyl-CoA + H2O [RHEA:31163]
  (3S)-3-hydroxydodecanoyl-CoA + NAD(+) = 3-oxododecanoyl-CoA + NADH + H(+) [RHEA:31179]
  (3S)-3-hydroxydodecanoyl-CoA = (2E)-dodecenoyl-CoA + H2O [RHEA:31075]
  (3S)-hydroxytetradecanoyl-CoA + NAD(+) = 3-oxotetradecanoyl-CoA + NADH + H(+) [RHEA:31167]
  (3S)-hydroxyoctanoyl-CoA = (2E)-octenoyl-CoA + H2O [RHEA:31199]
  1'-[1,2-di-(9Z,12Z-octadecadienoyl)-sn-glycero-3-phospho]-3'-[1-(9Z,12Z-octadecadienoyl)-sn-glycero-3-phospho]-glycerol + (9Z)-octadecenoyl-CoA = 1'-[1,2-di-(9Z,12Z-octadecadienoyl)-sn-glycero-3-phospho]-3'-[1-(9Z,12Z-octadecadienoyl)-2-(9Z-octadecenoyl)-sn-glycero-3-phospho]-glycerol + CoA [RHEA:43676]
  a long-chain (3S)-3-hydroxy fatty acyl-CoA + NAD(+) = a long-chain 3-oxo-fatty acyl-CoA + NADH + H(+) [RHEA:52656]
  1'-[1,2-di-(9Z,12Z-octadecadienoyl)-sn-glycero-3-phospho]-3'-[1-(9Z,12Z-octadecadienoyl)-sn-glycero-3-phospho]-glycerol + hexadecanoyl-CoA = 1'-[1,2-di-(9Z,12Z-octadecadienoyl)-sn-glycero-3-phospho]-3'-[1-(9Z,12Z-octadecadienoyl)-2-hexadecanoyl-sn-glycero-3-phospho]-glycerol + CoA [RHEA:43680]
  1'-[1,2-di-(9Z,12Z-octadecadienoyl)-sn-glycero-3-phospho]-3'-[1-(9Z,12Z-octadecadienoyl)-sn-glycero-3-phospho]-glycerol + (9Z,12Z)-octadecadienoyl-CoA = 1',3'-bis-[1,2-di-(9Z,12Z-octadecadienoyl)-sn-glycero-3-phospho]-glycerol + CoA [RHEA:43672]
Member. Genes: OESDEN_15498 (A0A0B1SIN7), OESDEN_13343 (A0A0B1SNH7), OESDEN_01044 (A0A0B1TT18)
  4,8-dimethylnonanoyl-CoA + (R)-carnitine = O-4,8-dimethylnonanoyl-(R)-carnitine + CoA [RHEA:44860]
Member. Genes: OESDEN_24267 (A0A0B1RTX4)
  (3E,5Z,8Z,11Z,14Z)-eicosapentaenoyl-CoA = (2E,4E,8Z,11Z,14Z)-eicosapentaenoyl-CoA [RHEA:45224]
  (3E,5Z)-octadienoyl-CoA = (2E,4E)-octadienoyl-CoA [RHEA:45244]
Other members. Genes: OESDEN_21107 (A0A0B1S5U4), OESDEN_10101 (A0A0B1T1M9), OESDEN_07213 (A0A0B1TC05), OESDEN_06621 (A0A0B1TDL9)
